Urate degradation in Mycolicibacterium wolinskyi

Class: Purine metabolism. Proteins placed by automatic annotation (unreviewed entries).

Sub-pathway: (S)-allantoin from urate
Step 1 of 3: factor independent urate hydroxylase (EC 1.7.3.3). Genes: AFM11_11000 (A0A132PNY9)
  urate + O2 + H2O = 5-hydroxyisourate + H2O2 [RHEA:21368]
